Lipopolysaccharide biosynthesis - Xanthomonas hawaiiensis
KEGG pathway xha00540
Organism: Xanthomonas hawaiiensis (Prokaryotes > Bacteria > other Gammaproteobacteria > Xanthomonas)
Genes are placed on KEGG's reference pathway by orthology. The organism may not use every step.
Only part of this genome's gene assignments is listed here.
Class: Metabolism > Glycan biosynthesis and metabolism

KDO2-lipid A biosynthesis, Raetz pathway, LpxL-LpxM type (module M00060, partly present)
Step 1: UDP-N-acetyl-alpha-D-glucosamine => UDP-3-O-(3-hydroxytetradecanoyl)-N-acetylglucosamine. (3R)-3-Hydroxytetradecanoyl-[acyl-carrier protein] + UDP-N-acetyl-alpha-D-glucosamine <=> Acyl-carrier protein + UDP-3-O-(3-hydroxytetradecanoyl)-N-acetylglucosamine (R04567, EC 2.3.1.129). Catalysed by UDP-N-acetylglucosamine acyltransferase: lpxA (PG878_07460).
Step 2: UDP-3-O-(3-hydroxytetradecanoyl)-N-acetylglucosamine => UDP-3-O-(3-hydroxytetradecanoyl)-D-glucosamine. UDP-3-O-(3-hydroxytetradecanoyl)-N-acetylglucosamine + H2O <=> UDP-3-O-(3-hydroxytetradecanoyl)-D-glucosamine + Acetate (R04587, EC 3.5.1.108). Catalysed by UDP-3-O-[3-hydroxymyristoyl] N-acetylglucosamine deacetylase: lpxC (PG878_17305).
Step 3: UDP-3-O-(3-hydroxytetradecanoyl)-D-glucosamine => UDP-2,3-bis(3-hydroxytetradecanoyl)glucosamine. UDP-3-O-(3-hydroxytetradecanoyl)-D-glucosamine + (3R)-3-Hydroxytetradecanoyl-[acyl-carrier protein] <=> UDP-2,3-bis(3-hydroxytetradecanoyl)glucosamine + Acyl-carrier protein (R04550, EC 2.3.1.191). Catalysed by UDP-3-O-[3-hydroxymyristoyl] glucosamine N-acyltransferase: lpxD (PG878_07470).
Step 4: UDP-2,3-bis(3-hydroxytetradecanoyl)glucosamine => Lipid X. UDP-2,3-bis(3-hydroxytetradecanoyl)glucosamine + H2O <=> UMP + Lipid X (R04549, EC 3.6.1.54). Catalysed by UDP-2,3-diacylglucosamine hydrolase: lpxH (PG878_04640).
Step 5: UDP-2,3-bis(3-hydroxytetradecanoyl)glucosamine + Lipid X => Lipid A disaccharide. UDP-2,3-bis(3-hydroxytetradecanoyl)glucosamine + Lipid X <=> UDP + Lipid A disaccharide (R04606, EC 2.4.1.182). Catalysed by lipid-A-disaccharide synthase: lpxB (PG878_07455).
Step 6: Lipid A disaccharide => 2,3,2'3'-Tetrakis(3-hydroxytetradecanoyl)-D-glucosaminyl-1,6-beta-D-glucosamine 1,4'-bisphosphate. ATP + Lipid A disaccharide <=> ADP + 2,3,2'3'-Tetrakis(3-hydroxytetradecanoyl)-D-glucosaminyl-1,6-beta-D-glucosamine 1,4'-bisphosphate (R04657, EC 2.7.1.130). Catalysed by tetraacyldisaccharide 4'-kinase: lpxK (PG878_12590).
Step 7: 2,3,2'3'-Tetrakis(3-hydroxytetradecanoyl)-D-glucosaminyl-1,6-beta-D-glucosamine 1,4'-bisphosphate => 3-Deoxy-D-manno-octulosonyl-lipid IV(A). 2,3,2'3'-Tetrakis(3-hydroxytetradecanoyl)-D-glucosaminyl-1,6-beta-D-glucosamine 1,4'-bisphosphate + CMP-3-deoxy-D-manno-octulosonate <=> 3-Deoxy-D-manno-octulosonyl-lipid IV(A) + CMP (R04658, EC 2.4.99.12). Catalysed by 3-deoxy-D-manno-octulosonic-acid transferase: waaA (PG878_16050).
Step 8: 3-Deoxy-D-manno-octulosonyl-lipid IV(A) => KDO2-lipid IVA. 3-Deoxy-D-manno-octulosonyl-lipid IV(A) + CMP-3-deoxy-D-manno-octulosonate <=> KDO2-lipid IVA + CMP (R05074, EC 2.4.99.13). Catalysed by 3-deoxy-D-manno-octulosonic-acid transferase: waaA.
Step 9: KDO2-lipid IVA => Lauroyl-KDO2-lipid IV(A). Reaction R05146.
Step 10: Lauroyl-KDO2-lipid IV(A) => KDO2-lipid A. Reaction R05075.

Further reactions
3-Deoxy-D-manno-octulosonyl-lipid IV(A) => 4-O-Phospho-alpha-Kdo-(2->6)-lipid IVA. 3-Deoxy-D-manno-octulosonyl-lipid IV(A) + ATP <=> 4-O-Phospho-alpha-Kdo-(2->6)-lipid IVA + ADP (R09767, EC 2.7.1.166). Catalysed by 3-deoxy-D-manno-octulosonic acid kinase: PG878_04825.
3-Deoxy-D-manno-octulosonyl-lipid IV(A) + CMP-3-deoxy-D-manno-octulosonate <=> Di[3-deoxy-D-manno-octulosonyl]-lipid IV(A) + CMP (R06285, EC 2.4.99.13). Catalysed by 3-deoxy-D-manno-octulosonic-acid transferase: waaA.
